CTP biosynthesis via de novo pathway in Microlunatus phosphovorus NM-1

Class: Pyrimidine metabolism. Proteins placed by automatic annotation (unreviewed entries).

Sub-pathway: UDP from UMP (UMPK route)
Step 1 of 1: UMP kinase (EC 2.7.4.22). Genes: pyrH (MLP_15030, F5XQL7)
  UMP + ATP = UDP + ADP [RHEA:24400]

Sub-pathway: CTP from UDP
Step 2 of 2: CTP synthase (glutamine hydrolyzing) (EC 6.3.4.2). Genes: pyrG (MLP_17460, F5XS79)
  UTP + L-glutamine + ATP + H2O = CTP + L-glutamate + ADP + phosphate + 2 H(+) [RHEA:26426]
  UTP + NH4(+) + ATP = CTP + ADP + phosphate + 2 H(+) [RHEA:16597]
  L-glutamine + H2O = L-glutamate + NH4(+) [RHEA:15889]
